Chorismate biosynthesis in Duganella fentianensis

Class: Metabolic intermediate biosynthesis. Proteins placed by automatic annotation (unreviewed entries).

Sub-pathway: chorismate from D-erythrose 4-phosphate and phosphoenolpyruvate
Step 1 of 7: 3-deoxy-7-phosphoheptulonate synthase (EC 2.5.1.54). Genes: GTP23_02575 (A0A845HWQ1), aroG (GTP23_18855, A0A845I451)
  D-erythrose 4-phosphate + phosphoenolpyruvate + H2O = 7-phospho-2-dehydro-3-deoxy-D-arabino-heptonate + phosphate [RHEA:14717]
Step 2 of 7: 3-dehydroquinate synthase (EC 4.2.3.4); shikimate kinase (EC 2.7.1.71). Genes: aroB (GTP23_16175, A0A845I3S4)
  7-phospho-2-dehydro-3-deoxy-D-arabino-heptonate = 3-dehydroquinate + phosphate [RHEA:21968]
  shikimate + ATP = 3-phosphoshikimate + ADP + H(+) [RHEA:13121]
Step 3 of 7: 3-dehydroquinate dehydratase (EC 4.2.1.10). Genes: aroQ (GTP23_01965, A0A845HSL9)
  3-dehydroquinate = 3-dehydroshikimate + H2O [RHEA:21096]
Step 4 of 7: shikimate dehydrogenase (NADP(+)) (EC 1.1.1.25). Genes: aroE (GTP23_02005, A0A845HS60)
  shikimate + NADP(+) = 3-dehydroshikimate + NADPH + H(+) [RHEA:17737]
Step 6 of 7: 3-phosphoshikimate 1-carboxyvinyltransferase (EC 2.5.1.19). Genes: aroA (GTP23_19855, A0A845I2E2)
  3-phosphoshikimate + phosphoenolpyruvate = 5-O-(1-carboxyvinyl)-3-phosphoshikimate + phosphate [RHEA:21256]
Step 7 of 7: chorismate synthase (EC 4.2.3.5). Genes: aroC (GTP23_12960, A0A845I4P9)
  5-O-(1-carboxyvinyl)-3-phosphoshikimate = chorismate + phosphate [RHEA:21020]
